D-mannose degradation II

Organism: Spirodela polyrhiza
Source: SpirodelaCyc enzyme list, placed on PMN pathways by enzyme name (computationally predicted pathway/genome database)

Identifier: PWY3O-1743
Synonyms: manoscat
Pathway class: D-Mannose-Degradation
Linked pathways: β-D-fructofuranose 6-phosphate -> glycolysis
Evidence in the reference record: computational
References: PMID 17248750

Reactions in order:
1. D-mannopyranose + ATP => D-mannopyranose 6-phosphate + ADP + H+ (EC 2.7.1.7; MANNKIN-RXN)
   no enzyme is linked to this step in the database
2. D-mannopyranose 6-phosphate <=> β-D-fructofuranose 6-phosphate (EC 5.3.1.8; MANNPISOM-RXN)
   enzyme: mannose-6-phosphate isomerase, encoded by SPIPO8G0066600

Genes (1): SPIPO8G0066600
